Multi-process regulation > SnRK1-kinase regulatory system > SnRK1 protein kinase complex > regulatory subunit gamma
Salvia bowleyana, MapMan bin assignment (PLAZA 5.0)

Identifier: 27.3.1.3
Parent bin: Multi-process regulation > SnRK1-kinase regulatory system > SnRK1 protein kinase complex

Genes assigned to this bin (2):
- SalBow5G5718
- SalBow8G5527
